Gut microbiome atlas model msp_0525: Glycerophospholipid metabolism
Organism: unclassified Muribaculaceae (metagenomic species pangenome msp_0525)
12 reactions.
The model file names no subsystems; reactions are grouped by the subsystem or pathway that their identifiers have in BiGG, VMH, KEGG or MetaCyc, so a group may be only a fragment of its pathway.

1. sn-Glycero-3-phosphocholine glycerophosphohydrolase, EC 3.1.4.2, 3.1.4.46
   H2O + Glycerophosphocholine → Glycerol-3-phosphate + Choline  (cytosol)

2. sn-Glycerol-3-phosphate:(acceptor) 2-oxidoreductase, EC 1.1.99.5
   FAD + Glycerol-3-phosphate ⇌ Glycerone-phosphate + FADH2  (cytosol)

3. sn-Glycerol-3-phosphate:NAD+ 2-oxidoreductase, EC 1.1.1.8, 1.1.1.94, 1.1.1.261
   NADH + H+ + Glycerone-phosphate → NAD + Glycerol-3-phosphate  (cytosol)

4. CDPdiacylglycerol:sn-glycerol-3-phosphate 3-phosphatidyltransferase, EC 2.7.8.5
   Glycerol-3-phosphate + CDP-diacylglycerol → CMP + Phosphatidylglycerophosphate  (cytosol)

5. sn-Glycero-3-phosphoethanolamine glycerophosphohydrolase, EC 3.1.4.2, 3.1.4.46
   H2O + Glycerophosphoethanolamine → Glycerol-3-phosphate + Aminoethanol  (cytosol)

6. CTP:phosphatidate cytidyltransferase, EC 2.7.7.41
   CTP + 1,2-diacyl-sn-glycerol 3-phosphate ⇌ PPi + CDP-diacylglycerol  (cytosol)

7. Phsophatidyl-L-serine carboxy-lyase, EC 4.1.1.65
   H+ + ps_BS → CO2 + Phosphatidylethanolamine  (cytosol)

8. Phosphatidylethanolamine 1-acylhydrolase, EC 3.1.1.32
   H2O + Phosphatidylethanolamine → Carboxylic acid + H+ + L-1-Lysophosphatidylethanolamine  (cytosol)

9. S-Adenosyl-L-methionine:phosphatidylethanolamine N-methyltransferase, EC 2.1.1.17
   S-Adenosyl-L-methionine + Phosphatidylethanolamine → S-Adenosyl-homocysteine + H+ + Phosphatidyl-N-methylethanolamine  (cytosol)

10. S-Adenosyl-L-methionine:phosphatidyl-N-methylethanolamine, EC 2.1.1.71
   S-Adenosyl-homocysteine + H+ + Lecithin → S-Adenosyl-L-methionine + Phosphatidyl-N-dimethylethanolamine  (cytosol)

11. S-Adenosyl-L-methionine:phosphatidyl-N-methylethanolamine, EC 2.1.1.71
   S-Adenosyl-L-methionine + Phosphatidyl-N-methylethanolamine ⇌ S-Adenosyl-homocysteine + Phosphatidyl-N-dimethylethanolamine  (cytosol)

12. cardiolipin synthase, EC 2.7.8.-
   2 Phosphatidylglycerol ⇌ Glycerol + Cardiolipin  (cytosol)